# Inositol phosphate metabolism - Babylonia areolata (ivory shell)
KEGG pathway barl00562
Organism: Babylonia areolata (ivory shell) (Eukaryotes > Animals > other Protostomes > Mollusks)
The steps and any description are KEGG's general ones. This genome's genes are matched to them by orthology.
Only part of this genome's gene assignments is listed here.
Class: Metabolism > Carbohydrate metabolism

[Inositol phosphate metabolism, Ins(1,3,4,5)P4 => Ins(1,3,4)P3 => myo-inositol (module M00131, partly present)]
1. 1D-myo-Inositol 1,3,4,5-tetrakisphosphate => 1D-myo-Inositol 1,3,4-trisphosphate. 1D-myo-Inositol 1,3,4,5-tetrakisphosphate + H2O <=> 1D-myo-Inositol 1,3,4-trisphosphate + Orthophosphate (R03430, EC 3.1.3.56). Catalysed by inositol polyphosphate 5-phosphatase INPP5J/K: 143274959.
2. 1D-myo-Inositol 1,3,4-trisphosphate => D-myo-Inositol 3,4-bisphosphate. 1D-myo-Inositol 1,3,4-trisphosphate + H2O <=> D-myo-Inositol 3,4-bisphosphate + Orthophosphate (R03427, EC 3.1.3.57). Catalysed by inositol polyphosphate 1-phosphatase: 143293678.
3. D-myo-Inositol 3,4-bisphosphate => 1D-myo-Inositol 3-phosphate. D-myo-Inositol 3,4-bisphosphate + H2O <=> 1D-myo-Inositol 3-phosphate + Orthophosphate (R04372, EC 3.1.3.66). Catalysed by inositol polyphosphate-4-phosphatase: 143299000.
4. 1D-myo-Inositol 3-phosphate => myo-Inositol. 1D-myo-Inositol 3-phosphate + H2O <=> myo-Inositol + Orthophosphate (R01187, EC 3.1.3.25). Catalysed by myo-inositol-1(or 4)-monophosphatase: 143285565.

[Inositol phosphate metabolism, PI=> PIP2 => Ins(1,4,5)P3 => Ins(1,3,4,5)P4 (module M00130, partly present)]
1. 1-Phosphatidyl-D-myo-inositol => 1-Phosphatidyl-1D-myo-inositol 4-phosphate. ATP + 1-Phosphatidyl-D-myo-inositol <=> ADP + 1-Phosphatidyl-1D-myo-inositol 4-phosphate (R03361, EC 2.7.1.67). Catalysed by phosphatidylinositol 4-kinase A: 143274653; phosphatidylinositol 4-kinase B: 143291197.
2. 1-Phosphatidyl-1D-myo-inositol 4-phosphate => 1-Phosphatidyl-D-myo-inositol 4,5-bisphosphate. ATP + 1-Phosphatidyl-1D-myo-inositol 4-phosphate <=> ADP + 1-Phosphatidyl-D-myo-inositol 4,5-bisphosphate (R03469, EC 2.7.1.68). Catalysed by 1-phosphatidylinositol-4-phosphate 5-kinase: 143278156.
3. 1-Phosphatidyl-D-myo-inositol 4,5-bisphosphate => D-myo-Inositol 1,4,5-trisphosphate. 1-Phosphatidyl-D-myo-inositol 4,5-bisphosphate + H2O <=> D-myo-Inositol 1,4,5-trisphosphate + 1,2-Diacyl-sn-glycerol (R03435, EC 3.1.4.11). Catalysed by phosphatidylinositol phospholipase C, delta: 143286827.
4. D-myo-Inositol 1,4,5-trisphosphate => 1D-myo-Inositol 1,3,4,5-tetrakisphosphate. Reaction R03433.

[Inositol phosphate metabolism, Ins(1,3,4)P3 => phytate (module M00132, partly present)]
1. 1D-myo-Inositol 1,3,4-trisphosphate => 1D-myo-Inositol 1,3,4,6-tetrakisphosphate. Reaction R03429.
2. 1D-myo-Inositol 1,3,4,6-tetrakisphosphate => 1D-myo-Inositol 1,3,4,5,6-pentakisphosphate. ATP + 1D-myo-Inositol 1,3,4,6-tetrakisphosphate <=> ADP + 1D-myo-Inositol 1,3,4,5,6-pentakisphosphate (R03478, EC 2.7.1.140). Catalysed by inositol-polyphosphate multikinase: 143288864.
3. 1D-myo-Inositol 1,3,4,5,6-pentakisphosphate => Phytic acid. Phytic acid + ADP <=> 1D-myo-Inositol 1,3,4,5,6-pentakisphosphate + ATP (R05202, EC 2.7.1.158). Catalysed by inositol-pentakisphosphate 2-kinase: 143285079.

[Further reactions]
  1-Phosphatidyl-D-myo-inositol => Inositol 1-phosphate. 1-Phosphatidyl-D-myo-inositol + H2O <=> Inositol 1-phosphate + 1,2-Diacyl-sn-glycerol (R03332, EC 3.1.4.11). Catalysed by phosphatidylinositol phospholipase C, delta: 143286827.
  Inositol 1-phosphate => myo-Inositol. Inositol 1-phosphate + H2O <=> myo-Inositol + Orthophosphate (R01185, EC 3.1.3.25). Catalysed by myo-inositol-1(or 4)-monophosphatase: 143285565.
  3-Oxopropanoate => Acetyl-CoA. 3-Oxopropanoate + CoA + NAD+ <=> Acetyl-CoA + CO2 + NADH + H+ (R00705, EC 1.2.1.18, 1.2.1.27). Catalysed by malonate-semialdehyde dehydrogenase (acetylating) / methylmalonate-semialdehyde dehydrogenase: 143295778.
  3-Oxopropanoate => Acetyl-CoA. 3-Oxopropanoate + CoA + NADP+ <=> Acetyl-CoA + CO2 + NADPH + H+ (R00706, EC 1.2.1.18). Catalysed by malonate-semialdehyde dehydrogenase (acetylating) / methylmalonate-semialdehyde dehydrogenase: 143295778.
  myo-Inositol => D-Glucuronate. myo-Inositol + Oxygen <=> D-Glucuronate + H2O (R01184, EC 1.13.99.1). Catalysed by inositol oxygenase: 143285750.
  myo-Inositol => 1-Phosphatidyl-D-myo-inositol. CDP-diacylglycerol + myo-Inositol <=> CMP + 1-Phosphatidyl-D-myo-inositol (R01802, EC 2.7.8.11). Catalysed by CDP-diacylglycerol--inositol 3-phosphatidyltransferase: 143302204.
  1-Phosphatidyl-D-myo-inositol => 1-Phosphatidyl-1D-myo-inositol 3-phosphate. ATP + 1-Phosphatidyl-D-myo-inositol <=> ADP + 1-Phosphatidyl-1D-myo-inositol 3-phosphate (R03362, EC 2.7.1.137, 2.7.1.154). Catalysed by phosphatidylinositol 3-kinase: 143281973; phosphatidylinositol-4-phosphate 3-kinase: 143301014.
  1-Phosphatidyl-D-myo-inositol 4,5-bisphosphate => 1-Phosphatidyl-1D-myo-inositol 4-phosphate. 1-Phosphatidyl-D-myo-inositol 4,5-bisphosphate + H2O <=> 1-Phosphatidyl-1D-myo-inositol 4-phosphate + Orthophosphate (R04404, EC 3.1.3.36). Catalysed by inositol polyphosphate 5-phosphatase INPP5B/F: 143283081; inositol polyphosphate 5-phosphatase INPP5E: 143289841; synaptojanin: 143286855.
  1-Phosphatidyl-1D-myo-inositol 4-phosphate => 1-Phosphatidyl-1D-myo-inositol 3,4-bisphosphate. ATP + 1-Phosphatidyl-1D-myo-inositol 4-phosphate <=> ADP + 1-Phosphatidyl-1D-myo-inositol 3,4-bisphosphate (R05795, EC 2.7.1.154). Catalysed by phosphatidylinositol-4-phosphate 3-kinase: 143301014.
  1-Phosphatidyl-1D-myo-inositol 3,4-bisphosphate => 1-Phosphatidyl-1D-myo-inositol 3-phosphate. 1-Phosphatidyl-1D-myo-inositol 3,4-bisphosphate + H2O <=> 1-Phosphatidyl-1D-myo-inositol 3-phosphate + Orthophosphate (R07299, EC 3.1.3.66). Catalysed by inositol polyphosphate-4-phosphatase: 143299000.
  1-Phosphatidyl-1D-myo-inositol 3-phosphate => 1-Phosphatidyl-1D-myo-inositol 3,5-bisphosphate. ATP + 1-Phosphatidyl-1D-myo-inositol 3-phosphate <=> ADP + 1-Phosphatidyl-1D-myo-inositol 3,5-bisphosphate (R05802, EC 2.7.1.150). Catalysed by 1-phosphatidylinositol-3-phosphate 5-kinase: 143293081.
  1-Phosphatidyl-1D-myo-inositol 3,5-bisphosphate => 1-Phosphatidyl-1D-myo-inositol 5-phosphate. 1-Phosphatidyl-1D-myo-inositol 3,5-bisphosphate + H2O <=> 1-Phosphatidyl-1D-myo-inositol 5-phosphate + Orthophosphate (R10928, EC 3.1.3.95). Catalysed by myotubularin-related protein 1/2: 143284046; myotubularin-related protein 3/4: 143274898.
  1-Phosphatidyl-D-myo-inositol 4,5-bisphosphate => Phosphatidylinositol-3,4,5-trisphosphate. ATP + 1-Phosphatidyl-D-myo-inositol 4,5-bisphosphate <=> ADP + Phosphatidylinositol-3,4,5-trisphosphate (R04545, EC 2.7.1.153). Catalysed by phosphatidylinositol-4,5-bisphosphate 3-kinase catalytic subunit alpha/beta/delta: 143302127.
  Phosphatidylinositol-3,4,5-trisphosphate => 1-Phosphatidyl-1D-myo-inositol 3,4-bisphosphate. Phosphatidylinositol-3,4,5-trisphosphate + H2O <=> 1-Phosphatidyl-1D-myo-inositol 3,4-bisphosphate + Orthophosphate (R09827, EC 3.1.3.36, 3.1.3.86). Catalysed by inositol polyphosphate 5-phosphatase INPP5B/F: 143283081; phosphatidylinositol-3,4,5-trisphosphate 5-phosphatase 2: 143289091; inositol polyphosphate 5-phosphatase INPP5E: 143289841; synaptojanin: 143286855.
  1-Phosphatidyl-1D-myo-inositol 3,5-bisphosphate => 1-Phosphatidyl-1D-myo-inositol 3-phosphate. 1-Phosphatidyl-1D-myo-inositol 3,5-bisphosphate + H2O <=> 1-Phosphatidyl-1D-myo-inositol 3-phosphate + Orthophosphate (R12124, EC 3.1.3.-). Catalysed by phosphatidylinositol 3,5-bisphosphate 5-phosphatase: 143297810.
  1-Phosphatidyl-1D-myo-inositol 4-phosphate => 1-Phosphatidyl-D-myo-inositol. 1-Phosphatidyl-1D-myo-inositol 4-phosphate + H2O <=> 1-Phosphatidyl-D-myo-inositol + Orthophosphate (R11680, EC 3.1.3.-). Catalysed by phosphatidylinositol 4-phosphatase: 143285511; phosphatidylinositol 4-phosphatase: 143297706.
  D-myo-Inositol 1,4,5-trisphosphate => 1D-myo-Inositol 1,4-bisphosphate. D-myo-Inositol 1,4,5-trisphosphate + H2O <=> 1D-myo-Inositol 1,4-bisphosphate + Orthophosphate (R03394, EC 3.1.3.56). Catalysed by inositol polyphosphate 5-phosphatase INPP5J/K: 143274959.
  1D-myo-Inositol 1,4-bisphosphate => myo-Inositol 4-phosphate. 1D-myo-Inositol 1,4-bisphosphate + H2O <=> myo-Inositol 4-phosphate + Orthophosphate (R03393, EC 3.1.3.57). Catalysed by inositol polyphosphate 1-phosphatase: 143293678.
  myo-Inositol 4-phosphate => myo-Inositol. myo-Inositol 4-phosphate + H2O <=> myo-Inositol + Orthophosphate (R01186, EC 3.1.3.25). Catalysed by myo-inositol-1(or 4)-monophosphatase: 143285565.
  D-myo-Inositol 1,4,5-trisphosphate => 1D-myo-Inositol 1,4,5,6-tetrakisphosphate. ATP + D-myo-Inositol 1,4,5-trisphosphate <=> ADP + 1D-myo-Inositol 1,4,5,6-tetrakisphosphate (R05800, EC 2.7.1.151). Catalysed by inositol-polyphosphate multikinase: 143288864.
  1D-myo-Inositol 1,4,5,6-tetrakisphosphate => 1D-myo-Inositol 1,3,4,5,6-pentakisphosphate. ATP + 1D-myo-Inositol 1,4,5,6-tetrakisphosphate <=> ADP + 1D-myo-Inositol 1,3,4,5,6-pentakisphosphate (R05801, EC 2.7.1.151). Catalysed by inositol-polyphosphate multikinase: 143288864.
  1D-myo-Inositol 1,3,4,5-tetrakisphosphate => D-myo-Inositol 1,4,5-trisphosphate. 1D-myo-Inositol 1,3,4,5-tetrakisphosphate + H2O <=> D-myo-Inositol 1,4,5-trisphosphate + Orthophosphate (R03434, EC 3.1.3.62). Catalysed by multiple inositol-polyphosphate phosphatase / 2,3-bisphosphoglycerate 3-phosphatase: 143292890.
  1-Diphosinositol pentakisphosphate => 1D-myo-Inositol 1,5-bis(diphosphate) 2,3,4,6-tetrakisphosphate. ATP + 1-Diphosinositol pentakisphosphate <=> ADP + 1D-myo-Inositol 1,5-bis(diphosphate) 2,3,4,6-tetrakisphosphate (R10548, EC 2.7.4.21). Catalysed by inositol-hexakisphosphate 5-kinase: 143280556.
  Phytic acid => 5-PP-InsP5. ATP + Phytic acid <=> ADP + 5-PP-InsP5 (R09087, EC 2.7.4.21). Catalysed by inositol-hexakisphosphate 5-kinase: 143280556.
  D-Glucose 6-phosphate <=> 1D-myo-Inositol 3-phosphate (R07324, EC 5.5.1.4). Catalysed by myo-inositol-1-phosphate synthase: 143301516.
